Peptidoglycan biosynthesis in Botrimarina mediterranea

Class: Cell wall biogenesis. Proteins placed by automatic annotation (unreviewed entries).

Member: UDP-N-acetylmuramate dehydrogenase (EC 1.3.1.98). Genes: murB (Spa11_11400, A0A518K579)
  UDP-N-acetyl-alpha-D-muramate + NADP(+) = UDP-N-acetyl-3-O-(1-carboxyvinyl)-alpha-D-glucosamine + NADPH + H(+) [RHEA:12248]
